IMP biosynthesis via salvage pathway in Solihabitans fulvus

Class: Purine metabolism. Proteins placed by automatic annotation (unreviewed entries).

Sub-pathway: IMP from hypoxanthine
Step 1 of 1: hypoxanthine phosphoribosyltransferase (EC 2.4.2.8). Genes: hpt (F0L68_13595, A0A5B2XGL8)
  GMP + diphosphate = guanine + 5-phospho-alpha-D-ribose 1-diphosphate [RHEA:25424]
  IMP + diphosphate = hypoxanthine + 5-phospho-alpha-D-ribose 1-diphosphate [RHEA:17973]
